L-valine biosynthesis in Arcobacter caeni

Class: Amino-acid biosynthesis. Proteins placed by automatic annotation (unreviewed entries).

Sub-pathway: L-valine from pyruvate
Step 1 of 4: acetolactate synthase (EC 2.2.1.6). Genes: B0174_07800 (A0A363CYC5), B0174_07795 (A0A363CYH1)
  2 pyruvate + H(+) = (2S)-2-acetolactate + CO2 [RHEA:25249]
Step 2 of 4: ketol-acid reductoisomerase (NADP(+)) (EC 1.1.1.86); ketol-acid reductoisomerase [NAD(P)(+)] (EC 1.1.1.383). Genes: ilvC (B0174_06940, A0A363CZ70)
  (2R)-2,3-dihydroxy-3-methylbutanoate + NADP(+) = (2S)-2-acetolactate + NADPH + H(+) [RHEA:22068]
  (2R,3R)-2,3-dihydroxy-3-methylpentanoate + NADP(+) = (S)-2-ethyl-2-hydroxy-3-oxobutanoate + NADPH + H(+) [RHEA:13493]
Step 3 of 4: dihydroxy-acid dehydratase (EC 4.2.1.9). Genes: ilvD (B0174_11740, A0A363CWB6)
  (2R)-2,3-dihydroxy-3-methylbutanoate = 3-methyl-2-oxobutanoate + H2O [RHEA:24809]
  (2R,3R)-2,3-dihydroxy-3-methylpentanoate = (S)-3-methyl-2-oxopentanoate + H2O [RHEA:27694]
Step 4 of 4: branched-chain-amino-acid transaminase (EC 2.6.1.42). Genes: ilvE (B0174_03320, A0A363D3H1)
  L-isoleucine + 2-oxoglutarate = (S)-3-methyl-2-oxopentanoate + L-glutamate [RHEA:24801]
  L-leucine + 2-oxoglutarate = 4-methyl-2-oxopentanoate + L-glutamate [RHEA:18321]
  L-valine + 2-oxoglutarate = 3-methyl-2-oxobutanoate + L-glutamate [RHEA:24813]
Step 4 of 4: branched-chain-amino-acid transaminase (EC 2.6.1.42). Genes: ilvE (B0174_01875, A0A363D410)
  L-valine + 2-oxoglutarate = 3-methyl-2-oxobutanoate + L-glutamate [RHEA:24813]
  L-isoleucine + 2-oxoglutarate = (S)-3-methyl-2-oxopentanoate + L-glutamate [RHEA:24801]
  L-leucine + 2-oxoglutarate = 4-methyl-2-oxopentanoate + L-glutamate [RHEA:18321]
